Organism: Hydrogenophaga intermedia. Proteins placed by automatic annotation (unreviewed entries).

Sub-pathway: L-alanine and anthranilate from L-kynurenine
Step 1 of 1: kynureninase (EC 3.7.1.3). Genes: kynU (BN948_04477, A0A1L1PVJ6)
  3-hydroxy-L-kynurenine + H2O = 3-hydroxyanthranilate + L-alanine + H(+) [RHEA:25143]
  L-kynurenine + H2O = anthranilate + L-alanine + H(+) [RHEA:16813]

Pathway: L-kynurenine degradation (amino-acid degradation) in Hydrogenophaga intermedia.
